A KEGG organism pathway
Organism: Paenibacillus albicereus (Prokaryotes > Bacteria > Bacilli > Paenibacillus)
The steps and any description are KEGG's general ones. This genome's genes are matched to them by orthology.

[Reactions]
- L-Tyrosine <=> 3-(4-Hydroxyphenyl)pyruvate. L-Tyrosine + 2-Oxoglutarate <=> 3-(4-Hydroxyphenyl)pyruvate + L-Glutamate (R00734, EC 2.6.1.9). Catalysed by histidinol-phosphate aminotransferase: HGI30_10185.
- Prephenate => 3-(4-Hydroxyphenyl)pyruvate. Prephenate + NAD+ <=> 3-(4-Hydroxyphenyl)pyruvate + CO2 + NADH + H+ (R01728, EC 1.3.1.12). Catalysed by prephenate dehydrogenase: HGI30_10190.

This pathway is Novobiocin biosynthesis - Paenibacillus albicereus.
KEGG pathway palr00401
Class: Metabolism > Biosynthesis of other secondary metabolites
